Pentose and glucuronate interconversions in Butyricicoccus pullicaecorum 1 2
Subsystem of AGORA2 Butyricicoccus pullicaecorum 1 2, a genome-scale metabolic model of Butyricicoccus pullicaecorum 1 2, version 2.01. It holds 9 reactions and 10 genes.

1. L-arabinitol:NADP oxidoreductase (ABTOXy), EC 1.1.1.21
   L-arabinitol + NADP+ ⇌ L-arabinose + H+ + NADPH  (cytosol)
   Genes: g.31101.CDS.1629

2. altronate hydrolase (ALTRH), EC 4.2.1.7
   D-Altronate → 2-Dehydro-3-deoxy-D-gluconate + H2O  (cytosol)
   Genes: g.31101.CDS.545 or g.31101.CDS.110

3. 2-dehydro-3-deoxygluconokinase (DDGLK), EC 2.7.1.178, 2.7.1.45
   2-Dehydro-3-deoxy-D-gluconate + ATP → 2-Dehydro-3-deoxy-D-gluconate 6-phosphate + ADP + H+  (cytosol)
   Genes: 1203606.4.peg.3109

4. glucuronate isomerase (D-glucuronate) (GUI1), EC 5.3.1.12
   D-glucuronate ⇌ D-Fructuronate  (cytosol)
   Genes: g.31101.CDS.671

5. Mannonate oxidoreductase (MANAO), EC 1.1.1.57
   D-Mannonate + NAD+ ⇌ D-Fructuronate + H+ + NADH  (cytosol)
   Genes: g.31101.CDS.1190 or g.31101.CDS.68

6. glucuronate isomerase (D-galacturonate) (GUI2), EC 5.3.1.12
   D-Galacturonate ⇌ D-Tagaturonate  (cytosol)
   Genes: g.31101.CDS.671

7. D-mannonate hydrolyase (MNNH), EC 4.2.1.8
   D-Mannonate → 2-Dehydro-3-deoxy-D-gluconate + H2O  (cytosol)
   Genes: g.31101.CDS.942

8. L-ribulose-5-phosphate 3-epimerase (RB5PE), EC 5.1.3.22, 5.-.-.-
   L-Ribulose 5-phosphate ⇌ L-Xylulose 5-phosphate  (cytosol)
   Genes: 1203606.4.1494_38.peg

9. xylose isomerase (XYLI1), EC 5.3.1.5
   aldehydo-D-xylose ⇌ D-xylulose  (cytosol)
   Genes: g.31101.CDS.1835

Genes: g.31101.CDS.1629, g.31101.CDS.545, g.31101.CDS.110, 1203606.4.peg.3109, g.31101.CDS.671, g.31101.CDS.1190, g.31101.CDS.68, g.31101.CDS.942, 1203606.4.1494_38.peg, g.31101.CDS.1835